L-proline degradation into L-glutamate in Aspergillus niger CBS 513.88

Class: Amino-acid degradation. Proteins placed by automatic annotation (unreviewed entries).

Sub-pathway: L-glutamate from L-proline
Step 2 of 2: L-glutamate gamma-semialdehyde dehydrogenase (EC 1.2.1.88). Genes: An02g02290 (A2QC50), An07g05000 (A2QNB0), An11g06140 (A2QWR5)
  L-glutamate 5-semialdehyde + NAD(+) + H2O = L-glutamate + NADH + 2 H(+) [RHEA:30235]
